Peptidoglycan biosynthesis - Occallatibacter riparius
KEGG pathway orp00550
Organism: Occallatibacter riparius (Prokaryotes > Bacteria > Acidobacteriota > Occallatibacter)
Projected from a reference pathway through KEGG orthologs, so not all of it need apply to this organism.
Only part of this genome's gene assignments is listed here.
Class: Metabolism > Glycan biosynthesis and metabolism

Peptidoglycan is a macromolecule made of long aminosugar strands cross-linked by short peptides. It forms the cell wall in bacteria surrounding the cytoplasmic membrane. The glycan strands are typically comprised of repeating N-acetylglucosamine (GlcNAc) and N-acetylmuramic acid (MurNAc) disaccharides. Each MurNAc is linked to a peptide of three to five amino acid residues. Disaccharide subunits are first assembled on the cytoplasmic side of the bacterial membrane on a polyisoprenoid anchor (lipid I and II). Polymerization of disaccharide subunits by transglycosylases and cross-linking of glycan strands by transpeptidases occur on the other side of the membrane. Bacterial cell wall biosynthesis inhibitors form a major class of antibiotics.

Reactions:
* UDP-N-acetyl-alpha-D-glucosamine => UDP-N-acetyl-3-(1-carboxyvinyl)-D-glucosamine. Phosphoenolpyruvate + UDP-N-acetyl-alpha-D-glucosamine <=> UDP-N-acetyl-3-(1-carboxyvinyl)-D-glucosamine + Orthophosphate (R00660, EC 2.5.1.7). Catalysed by UDP-N-acetylglucosamine 1-carboxyvinyltransferase: murA (MOP44_22740).
* UDP-N-acetylmuramate => UDP-N-acetylmuramoyl-L-alanine. ATP + UDP-N-acetylmuramate + L-Alanine <=> ADP + Orthophosphate + UDP-N-acetylmuramoyl-L-alanine (R03193, EC 6.3.2.8). Catalysed by UDP-N-acetylmuramate--alanine ligase: murC (MOP44_16205).
* UDP-N-acetylmuramoyl-L-alanine => UDP-N-acetylmuramoyl-L-alanyl-D-glutamate. ATP + UDP-N-acetylmuramoyl-L-alanine + D-Glutamate <=> ADP + Orthophosphate + UDP-N-acetylmuramoyl-L-alanyl-D-glutamate (R02783, EC 6.3.2.9). Catalysed by UDP-N-acetylmuramoylalanine--D-glutamate ligase: murD (MOP44_15825).
* UDPMurNAc(oyl-L-Ala-D-gamma-Glu-L-Lys-D-Ala-D-Ala) + di-trans,poly-cis-Undecaprenyl phosphate => MurAc(oyl-L-Ala-D-gamma-Glu-L-Lys-D-Ala-D-Ala)-diphospho-undecaprenol. UDPMurNAc(oyl-L-Ala-D-gamma-Glu-L-Lys-D-Ala-D-Ala) + di-trans,poly-cis-Undecaprenyl phosphate <=> UMP + MurAc(oyl-L-Ala-D-gamma-Glu-L-Lys-D-Ala-D-Ala)-diphospho-undecaprenol (R05629, EC 2.7.8.13). Catalysed by phospho-N-acetylmuramoyl-pentapeptide-transferase: mraY (MOP44_15820).
* UDP-N-acetylmuramoyl-L-alanyl-D-glutamate => UDP-N-acetylmuramoyl-L-alanyl-gamma-D-glutamyl-meso-2,6-diaminopimelate. ATP + UDP-N-acetylmuramoyl-L-alanyl-D-glutamate + meso-2,6-Diaminoheptanedioate <=> ADP + Orthophosphate + UDP-N-acetylmuramoyl-L-alanyl-gamma-D-glutamyl-meso-2,6-diaminopimelate (R02788, EC 6.3.2.13). Catalysed by UDP-N-acetylmuramoyl-L-alanyl-D-glutamate--2,6-diaminopimelate ligase: MOP44_15805.
* UDP-N-acetylmuramoyl-L-alanyl-D-glutamyl-6-carboxy-L-lysyl-D-alanyl-D-alanine + di-trans,poly-cis-Undecaprenyl phosphate => Undecaprenyl-diphospho-N-acetylmuramoyl-L-alanyl-D-glutamyl-meso-2,6-diaminopimeloyl-D-alanyl-D-alanine. UDP-N-acetylmuramoyl-L-alanyl-D-glutamyl-6-carboxy-L-lysyl-D-alanyl-D-alanine + di-trans,poly-cis-Undecaprenyl phosphate <=> UMP + Undecaprenyl-diphospho-N-acetylmuramoyl-L-alanyl-D-glutamyl-meso-2,6-diaminopimeloyl-D-alanyl-D-alanine (R05630, EC 2.7.8.13). Catalysed by phospho-N-acetylmuramoyl-pentapeptide-transferase: mraY.
* trans,trans-Farnesyl diphosphate => di-trans,poly-cis-Undecaprenyl diphosphate. trans,trans-Farnesyl diphosphate + 8 Isopentenyl diphosphate <=> di-trans,poly-cis-Undecaprenyl diphosphate + 8 Diphosphate (R06447, EC 2.5.1.31). Catalysed by undecaprenyl diphosphate synthase: MOP44_16455.

Other genes on the map:
* ftsW (MOP44_15830): peptidoglycan glycosyltransferase [K03588; EC 2.4.99.28]
* mtgA (MOP44_20645): peptidoglycan glycosyltransferase [K03814; EC 2.4.99.28]
* rodA (MOP44_10320): peptidoglycan glycosyltransferase [K05837; EC 2.4.99.28]
